One subsystem of AGORA2 Pseudomonas aeruginosa 2 1 26, a genome-scale metabolic model of Pseudomonas aeruginosa 2 1 26, version 2.01: 8 reactions and 11 genes.
Reactions are grouped by the subsystem they have in other AGORA2 strains.

1. N-Acetylglucosamine-6-Phosphate Deacetylase, EC 3.5.1.25
   N-acetyl-D-glucosamine 6-phosphate(2-) + Water -> Acetate + D-Glucosamine 6-phosphate  (cytoplasm)
   Genes: HMPREF1030_RS09705

2. Glucosamine-6-Phosphate Deaminase, EC 3.5.99.6
   D-Glucosamine 6-phosphate + Water -> D-Fructose 6-phosphate + Ammonium  (cytoplasm)
   Genes: HMPREF1030_RS09700

3. Glutamine-Fructose-6-Phosphate Transaminase, EC 2.6.1.16
   D-Fructose 6-phosphate + L-glutamine -> D-Glucosamine 6-phosphate + L-glutamate  (cytoplasm)
   Genes: HMPREF1030_RS33740

4. N-acetylgalactosamine-6-phosphate amidohydrolase, EC 3.5.1.25
   N-Acetyl-D-galactosamine 6-phosphate + Water -> Acetate + D-galactosamine-6-phosphate  (cytoplasm)
   Genes: HMPREF1030_RS09705

5. Hexosaminidase, EC 3.2.1.52
   N,N-diacetylchitobiose + Water <-> 2 N-acetyl-D-glucosamine  (cytoplasm)
   Genes: HMPREF1030_RS13415

6. UDP-N-Acetylglucosamine Diphosphorylase, EC 2.7.7.23
   N-Acetyl-D-glucosamine 1-phosphate + proton + UTP -> Diphosphate + UDP-N-acetyl-alpha-D-glucosamine(2-)  (cytoplasm)
   Genes: HMPREF1030_RS33755 and HMPREF1030_RS33755

7. UDP-N-acetylglucosamine acyltransferase, EC 2.3.1.129
   (R)-3-Hydroxytetradecanoyl-[acyl-carrier protein] + UDP-N-acetyl-alpha-D-glucosamine(2-) <-> acyl carrier protein + UDP-3-O-(3-hydroxytetradecanoyl)-N-acetylglucosamine  (cytoplasm)
   Genes: HMPREF1030_RS10275 or HMPREF1030_RS20250 or HMPREF1030_RS11750 or HMPREF1030_RS13615 or HMPREF1030_RS28580

8. UDP-N-acetylglucosamine 1-carboxyvinyltransferase (EC 2.5.1.7)
   Phosphoenolpyruvate + UDP-N-acetyl-alpha-D-glucosamine(2-) <-> hydrogenphosphate + UDP-N-acetyl-3-O-(1-carboxyvinyl)-D-glucosamine  (cytoplasm)
   Genes: HMPREF1030_RS31940

Genes: HMPREF1030_RS09705, HMPREF1030_RS13415, HMPREF1030_RS09700, HMPREF1030_RS33740, HMPREF1030_RS10275, HMPREF1030_RS20250, HMPREF1030_RS11750, HMPREF1030_RS13615, HMPREF1030_RS28580, HMPREF1030_RS31940, HMPREF1030_RS33755

Subsystem: Aminosugar metabolism